Ribosome 50S subunit in Austwickia chelonae LK16-18

Genome GCF_003391095.1 (Actinomycetota); 33 of 33 orthologous groups present.

- RplA, Ribosomal protein L1 (COG0081): DX923_RS09830 (WP_116114493.1, 239 aa)
- RplB, Ribosomal protein L2 (COG0090): DX923_RS09760 (WP_006502857.1, 278 aa)
- RplC, Ribosomal protein L3 (COG0087): DX923_RS09775 (WP_205413020.1, 218 aa)
- RplD, Ribosomal protein L4 (COG0088): DX923_RS09770 (WP_116116266.1, 218 aa)
- RplE, Ribosomal protein L5 (COG0094): DX923_RS09715 (WP_205413019.1, 189 aa)
- RplF, Ribosomal protein L6P/L9E (COG0097): DX923_RS09700 (WP_116114466.1, 179 aa)
- RplI, Ribosomal protein L9 (COG0359): DX923_RS15820 (WP_116116035.1, 147 aa)
- RplJ, Ribosomal protein L10 (COG0244): DX923_RS09825 (WP_116114491.1, 205 aa)
- RplK, Ribosomal protein L11 (COG0080): DX923_RS09835 (WP_116114495.1, 142 aa)
- RplL, Ribosomal protein L7/L12 (COG0222): DX923_RS09820 (WP_006502845.1, 129 aa)
- RplM, Ribosomal protein L13 (COG0102): DX923_RS09610 (WP_116114446.1, 147 aa)
- RplN, Ribosomal protein L14 (COG0093): DX923_RS09725 (WP_006502864.1, 122 aa)
- RplO, Ribosomal protein L15 (COG0200): DX923_RS09680 (WP_116114462.1, 160 aa)
- RplP, Ribosomal protein L16/L10AE (COG0197): DX923_RS09740 (WP_116114472.1, 139 aa)
- RplQ, Ribosomal protein L17 (COG0203): DX923_RS09630 (WP_116114452.1, 144 aa)
- RplR, Ribosomal protein L18 (COG0256): DX923_RS09695 (WP_116114464.1, 124 aa)
- RplS, Ribosomal protein L19 (COG0335): DX923_RS04520 (WP_116113004.1, 118 aa)
- RplT, Ribosomal protein L20 (COG0292): DX923_RS05085 (WP_116113160.1, 125 aa)
- RplU, Ribosomal protein L21 (COG0261): DX923_RS04830 (WP_006501252.1, 102 aa)
- RplV, Ribosomal protein L22 (COG0091): DX923_RS09750 (WP_116116265.1, 122 aa)
- RplW, Ribosomal protein L23 (COG0089): DX923_RS09765 (WP_116114478.1, 100 aa)
- RplX, Ribosomal protein L24 (COG0198): DX923_RS09720 (WP_116114468.1, 121 aa)
- RplY, Ribosomal protein L25 (general stress protein Ctc) (COG1825): DX923_RS10265 (WP_116116281.1, 206 aa)
- RpmA, Ribosomal protein L27 (COG0211): DX923_RS04835 (WP_006501251.1, 86 aa)
- RpmB, Ribosomal protein L28 (COG0227): DX923_RS03100 (WP_116112615.1, 78 aa), DX923_RS04370 (WP_006501343.1, 64 aa)
- RpmC, Ribosomal protein L29 (COG0255): DX923_RS09735 (WP_116114470.1, 75 aa)
- RpmD, Ribosomal protein L30/L7E (COG1841): DX923_RS09685 (WP_040321845.1, 60 aa)
- RpmE, Ribosomal protein L31 (COG0254): DX923_RS03080 (WP_116112611.1, 86 aa), DX923_RS03650 (WP_116112765.1, 71 aa)
- RpmF, Ribosomal protein L32 (COG0333): DX923_RS03095 (WP_116112614.1, 59 aa), DX923_RS04405 (WP_116112967.1, 64 aa)
- RpmG, Ribosomal protein L33 (COG0267): DX923_RS03090 (WP_006501589.1, 55 aa), DX923_RS09870 (WP_006502836.1, 56 aa)
- RpmH, Ribosomal protein L34 (COG0230): DX923_RS15955 (WP_006503825.1, 45 aa)
- RpmI, Ribosomal protein L35 (COG0291): DX923_RS05080 (WP_006501203.1, 64 aa)
- RpmJ, Ribosomal protein L36 (COG0257): DX923_RS09655 (WP_006592630.1, 37 aa)
